Organism: Quercus lobata
Source: MapMan bin assignment (PLAZA 5.0)

Genes assigned to this bin (1):
- LOC115953029 (5'-AMP-activated protein kinase-like protein)

MapMan bin: Carbohydrate metabolism > starch metabolism > granule initiation > initiation factor (PTST3)
Identifier: 3.2.1.2
Parent bin: Carbohydrate metabolism > starch metabolism > granule initiation
